Ribosome 50S subunit in Aggregatimonas sangjinii F202Z8

Genome GCF_005943945.1 (Bacteroidota); 31 of 33 orthologous groups present.

- RplA, Ribosomal protein L1 (COG0081): FGM00_RS03560 (WP_138851586.1, 229 aa)
- RplB, Ribosomal protein L2 (COG0090): FGM00_RS13445 (WP_138853409.1, 274 aa)
- RplC, Ribosomal protein L3 (COG0087): FGM00_RS13460 (WP_138853412.1, 205 aa)
- RplD, Ribosomal protein L4 (COG0088): FGM00_RS13455 (WP_138853411.1, 209 aa)
- RplE, Ribosomal protein L5 (COG0094): FGM00_RS13400 (WP_138853401.1, 183 aa)
- RplF, Ribosomal protein L6P/L9E (COG0097): FGM00_RS13385 (WP_138853398.1, 180 aa)
- RplI, Ribosomal protein L9 (COG0359): FGM00_RS09355 (WP_138852651.1, 150 aa), FGM00_RS11730 (WP_138853088.1, 493 aa)
- RplJ, Ribosomal protein L10 (COG0244): FGM00_RS03565 (WP_138851587.1, 171 aa)
- RplK, Ribosomal protein L11 (COG0080): FGM00_RS03555 (WP_138851585.1, 145 aa)
- RplL, Ribosomal protein L7/L12 (COG0222): FGM00_RS03570 (WP_138851588.1, 125 aa)
- RplM, Ribosomal protein L13 (COG0102): FGM00_RS14435 (WP_138853587.1, 151 aa)
- RplN, Ribosomal protein L14 (COG0093): FGM00_RS13410 (WP_013993867.1, 122 aa)
- RplO, Ribosomal protein L15 (COG0200): FGM00_RS13365 (WP_138853394.1, 150 aa)
- RplP, Ribosomal protein L16/L10AE (COG0197): FGM00_RS13425 (WP_138853405.1, 140 aa)
- RplQ, Ribosomal protein L17 (COG0203): FGM00_RS13325 (WP_138853388.1, 178 aa)
- RplR, Ribosomal protein L18 (COG0256): FGM00_RS13380 (WP_138853397.1, 118 aa)
- RplS, Ribosomal protein L19 (COG0335): FGM00_RS09295 (WP_138852641.1, 116 aa)
- RplT, Ribosomal protein L20 (COG0292): FGM00_RS10750 (WP_138852907.1, 114 aa)
- RplU, Ribosomal protein L21 (COG0261): FGM00_RS19460 (WP_138854523.1, 232 aa)
- RplV, Ribosomal protein L22 (COG0091): FGM00_RS13435 (WP_138853407.1, 135 aa)
- RplW, Ribosomal protein L23 (COG0089): FGM00_RS13450 (WP_138853410.1, 96 aa)
- RplX, Ribosomal protein L24 (COG0198): FGM00_RS13405 (WP_138853402.1, 104 aa)
- RplY, Ribosomal protein L25 (general stress protein Ctc) (COG1825): FGM00_RS15150 (WP_138853720.1, 219 aa)
- RpmA, Ribosomal protein L27 (COG0211): FGM00_RS19465 (WP_138854524.1, 86 aa)
- RpmB, Ribosomal protein L28 (COG0227): FGM00_RS03820 (WP_138851633.1, 78 aa)
- RpmC, Ribosomal protein L29 (COG0255): FGM00_RS13420 (WP_138853404.1, 63 aa)
- RpmD, Ribosomal protein L30/L7E (COG1841): FGM00_RS13370 (WP_138853395.1, 59 aa)
- RpmF, Ribosomal protein L32 (COG0333): FGM00_RS18475 (WP_138854338.1, 64 aa)
- RpmG, Ribosomal protein L33 (COG0267): FGM00_RS03825 (WP_138851634.1, 60 aa)
- RpmI, Ribosomal protein L35 (COG0291): FGM00_RS10745 (WP_138852906.1, 65 aa)
- RpmJ, Ribosomal protein L36 (COG0257): FGM00_RS13350 (WP_013305171.1, 38 aa)
Not found in this genome: RpmE (COG0254), RpmH (COG0230)
